Organism: Granulicella aggregans. Proteins placed by automatic annotation (unreviewed entries).

Sub-pathway: iminoaspartate from L-aspartate (oxidase route)
Step 1 of 1: L-aspartate oxidase (EC 1.4.3.16). Genes: HDF16_000439 (A0A7W7Z9K2)
  L-aspartate + O2 = iminosuccinate + H2O2 [RHEA:25876]

Sub-pathway: nicotinate D-ribonucleotide from nicotinate
Step 1 of 1: nicotinate phosphoribosyltransferase (EC 6.3.4.21). Genes: pncB (HDF16_004321, A0A7W7ZGN9)
  5-phospho-alpha-D-ribose 1-diphosphate + nicotinate + ATP + H2O = nicotinate beta-D-ribonucleotide + ADP + phosphate + diphosphate [RHEA:36163]

Sub-pathway: quinolinate from iminoaspartate
Step 1 of 1: quinolinate synthase (EC 2.5.1.72). Genes: nadA (HDF16_000431, A0A7W7Z9I0)
  iminosuccinate + dihydroxyacetone phosphate = quinolinate + phosphate + 2 H2O + H(+) [RHEA:25888]

Sub-pathway: nicotinate D-ribonucleotide from quinolinate
Step 1 of 1: nicotinate-nucleotide diphosphorylase (carboxylating) (EC 2.4.2.19). Genes: HDF16_003960 (A0A7W8E523)
  nicotinate beta-D-ribonucleotide + CO2 + diphosphate = quinolinate + 5-phospho-alpha-D-ribose 1-diphosphate + 2 H(+) [RHEA:12733]

Sub-pathway: deamido-NAD(+) from nicotinate D-ribonucleotide
Step 1 of 1: nicotinate-nucleotide adenylyltransferase (EC 2.7.7.18). Genes: nadD (HDF16_001868, A0A7W8E2R8)
  nicotinate beta-D-ribonucleotide + ATP + H(+) = deamido-NAD(+) + diphosphate [RHEA:22860]

Sub-pathway: NAD(+) from deamido-NAD(+) (L-Gln route)
Step 1 of 1: NAD(+) synthase (glutamine-hydrolyzing) (EC 6.3.5.1). Genes: nadE (HDF16_003595, A0A7W7ZFI9)
  deamido-NAD(+) + L-glutamine + ATP + H2O = L-glutamate + AMP + diphosphate + NAD(+) + H(+) [RHEA:24384]

Pathway: NAD(+) biosynthesis (cofactor biosynthesis) in Granulicella aggregans.
